Cortisol synthesis and secretion - Apodemus sylvaticus (European woodmouse)
KEGG pathway asyl04927
Organism: Apodemus sylvaticus (European woodmouse) (Eukaryotes > Animals > Mammals > Rodents)
Derived from the reference map by orthology, which does not show that the pathway is active here.
Class: Organismal Systems > Endocrine system

Cortisol is the main endogenous glucocorticoid, which affects a plethora of physiological functions, e.g., lipid and glucose metabolism, metabolic homeostasis and adaptation to stress. Cortisol production is primarily regulated by corticotropin (ACTH) in zona fasciculata. The stimulatory effect of ACTH on cortisol synthesis depends on cAMP dependent signaling, but also involves membrane depolarization and increased cytosolic Ca2+. Each of cAMP and Ca2+ induces the expression of StAR, stimulating intramitochondrial cholesterol transfer, as well as the steroidogenic enzymes in the pathway from cholesterol to cortisol (e.g., CHE, CYP17A1, CYP11B1).

[Interactions and regulation (reference wiring, genes placed by orthology)]
- Mc2r binds Mrap.
- Pomc activates Mc2r.
- Mc2r activates 127684725 [GNAS]/127686338 [GNAS]/127686341 [GNAS].
- 127684725 [GNAS]/127686338 [GNAS]/127686341 [GNAS] activates Adcy1 group (Adcy1, Adcy2, Adcy3, Adcy4, Adcy5, Adcy6, Adcy7, Adcy8, Adcy9).
- Adcy1 group activates 3',5'-Cyclic AMP.
- 3',5'-Cyclic AMP activates Prkaca/Prkacb.
- Prkaca/Prkacb inhibits Kcnk2.
- Prkaca/Prkacb activates Nr5a1, Nr4a1, Sp1, Pbx1 and Creb1 group (Creb1, Atf2, Atf4, Creb3l3, Creb3l2, Creb3, Creb3l4, Creb3l1, Creb5, Atf6b).
- Nr5a1 induces expression of 127676349 [CYP17A], Star and Nceh1.
- Kcnk2 indirectly activates Cacna1g/Cacna1h/Cacna1i.
- Creb1 group induces expression of Star, 127676349 [CYP17A] and Nceh1.
- Pbx1 induces expression of 127676349 [CYP17A], Star and Nceh1.
- Sp1 induces expression of 127676349 [CYP17A], Star and Nceh1.
- Nr4a1 induces expression of 127676349 [CYP17A], Star and Nceh1.
- Agt activates Agtr1/127664779 [AGTR1].
- Agtr1/127664779 [AGTR1] activates Gna11/127689275 [GNAQ].
- Gna11/127689275 [GNAQ] activates Plcb2 group (Plcb2, Plcb1, Plcb4, Plcb3).
- Gna11/127689275 [GNAQ] indirectly inhibits Kcnk2.
- Plcb2 group activates D-myo-Inositol 1,4,5-trisphosphate.
- D-myo-Inositol 1,4,5-trisphosphate activates Itpr1/Itpr2/Itpr3.
- Nr0b1 inhibits Nr5a1.
- Calcium cation inhibits Kcnk2.

[Genes]
- 127682173: 3 beta-hydroxysteroid dehydrogenase/Delta 5-->4-isomerase type 4-like isoform X1 [K00070; EC 1.1.1.145, 5.3.3.1]
- 127688988: cholesterol monooxygenase (side-chain-cleaving) [K00498; EC 1.14.15.6]
- 127676349: steroid 17alpha-monooxygenase / 17alpha-hydroxyprogesterone deacetylase [K00512; EC 1.14.14.19, 1.14.14.32]
- 127670083: steroid 21-monooxygenase [K00513; EC 1.14.14.16]
- 127664779: type-1 angiotensin II receptor A [K04166]
- Agtr1 (127683474): (RefSeq) type-1 angiotensin II receptor [K04166]
- Mc2r (127664001): (RefSeq) adrenocorticotropic hormone receptor [K04200]
- Prkaca (127671704): (RefSeq) cAMP-dependent protein kinase catalytic subunit alpha [K04345; EC 2.7.11.11]
- Prkacb (127682569): (RefSeq) cAMP-dependent protein kinase catalytic subunit beta isoform X1 [K04345; EC 2.7.11.11]
- Atf4 (127667893): cyclic AMP-dependent transcription factor ATF-4 [K04374]
- Atf2 (127685475): cyclic AMP-dependent transcription factor ATF-2 [K04450]
- Nr4a1 (127667810): nuclear receptor subfamily 4 group A member 1 [K04465]
- 127684725: neuroendocrine secretory protein 55 [K04632]
- 127686338: guanine nucleotide-binding protein G(s) subunit alpha isoforms XLas [K04632]
- 127686341: guanine nucleotide-binding protein G(s) subunit alpha isoform X1 [K04632]
- 127689275: guanine nucleotide-binding protein G(q) subunit alpha [K04634]
- Gna11 (127670814): (RefSeq) guanine nucleotide-binding protein subunit alpha-11 [K04635]
- Sp1 (127667326): transcription factor Sp1 [K04684]
- Cacna1c (127679108): voltage-dependent calcium channel L type alpha-1C [K04850]
- Cacna1d (127690805): voltage-dependent calcium channel L type alpha-1D [K04851]
- Cacna1f (127675539): voltage-dependent calcium channel L type alpha-1F [K04853]
- Cacna1g (127693780): voltage-dependent calcium channel T type alpha-1G [K04854]
- Cacna1h (127693920): voltage-dependent calcium channel T type alpha-1H [K04855]
- Cacna1i (127667568): voltage-dependent calcium channel T type alpha-1I [K04856]
- Cacna1s (127697637): voltage-dependent calcium channel L type alpha-1S [K04857]
- Kcna4 (127684470): potassium voltage-gated channel Shaker-related subfamily A member 4 [K04877]
- Kcnk2 (127697628): potassium channel subfamily K member 2 [K04913]
- Kcnk3 (127687516): potassium channel subfamily K member 3 [K04914]
- Itpr1 (127679010): inositol 1,4,5-triphosphate receptor type 1 [K04958]
- Itpr2 (127679408): inositol 1,4,5-triphosphate receptor type 2 [K04959]
- Itpr3 (127670232): inositol 1,4,5-triphosphate receptor type 3 [K04960]
- Pomc (127686731): proopiomelanocortin [K05228]
- Plcb2 (127685738): phosphatidylinositol phospholipase C, beta [K05858; EC 3.1.4.11]
- Plcb1 (127685966): phosphatidylinositol phospholipase C, beta [K05858; EC 3.1.4.11]
- Plcb4 (127685968): phosphatidylinositol phospholipase C, beta [K05858; EC 3.1.4.11]
- Plcb3 (127691402): phosphatidylinositol phospholipase C, beta [K05858; EC 3.1.4.11]
- Creb1 (127693011): cyclic AMP-responsive element-binding protein 1 [K05870]
- Adcy1 (127696442): adenylate cyclase 1 [K08041; EC 4.6.1.1]
- Adcy2 (127666926): adenylate cyclase 2 [K08042; EC 4.6.1.1]
- Adcy3 (127687495): adenylate cyclase 3 [K08043; EC 4.6.1.1]
- Adcy4 (127691508): adenylate cyclase 4 [K08044; EC 4.6.1.1]
- Adcy5 (127665838): adenylate cyclase 5 [K08045; EC 4.6.1.1]
- Adcy6 (127667497): adenylate cyclase 6 [K08046; EC 4.6.1.1]
- Adcy7 (127671874): adenylate cyclase 7 [K08047; EC 4.6.1.1]
- Adcy8 (127668054): adenylate cyclase 8 [K08048; EC 4.6.1.1]
- Adcy9 (127694074): adenylate cyclase 9 [K08049; EC 4.6.1.1]
- Nr5a1 (127685322): steroidogenic factor 1 [K08560]
- Nr0b1 (127675407): nuclear receptor subfamily 0 group B member 1 [K08562]
- Creb5 (127678636): cyclic AMP-responsive element-binding protein 5 [K09047]
- Creb3l3 (127670911): cyclic AMP-responsive element-binding protein 3 [K09048]
- Creb3l2 (127678477): cyclic AMP-responsive element-binding protein 3 [K09048]
- Creb3 (127680718): cyclic AMP-responsive element-binding protein 3 [K09048]
- Creb3l4 (127682294): cyclic AMP-responsive element-binding protein 3 [K09048]
- Creb3l1 (127685629): cyclic AMP-responsive element-binding protein 3 [K09048]
- Atf6b (127670071): cyclic AMP-dependent transcription factor ATF-6 beta [K09049]
- Pbx1 (127697250): pre-B-cell leukemia transcription factor 1 [K09355]
- Agt (127672083): angiotensinogen [K09821]
- Ldlr (127689333): low-density lipoprotein receptor [K12473]
- Scarb1 (127672620): (RefSeq) scavenger receptor class B member 1 [K13885]
- Nceh1 (127683464): neutral cholesterol ester hydrolase 1 [K14349; EC 3.1.1.-]
- Orai1 (127672878): calcium release-activated calcium channel protein 1 [K16056]
- Star (127668766): steroidogenic acute regulatory protein, mitochondrial [K16931]
- Pde8b (127666685): high affinity cAMP-specific and IBMX-insensitive 3',5'-cyclic phosphodiesterase 8 [K18437; EC 3.1.4.53]
- Pde8a (127666759): high affinity cAMP-specific and IBMX-insensitive 3',5'-cyclic phosphodiesterase 8 [K18437; EC 3.1.4.53]
- Mrap (127665822): melanocortin-2 receptor accessory protein [K22398]
